AGORA2 Lachnospiraceae nov ERR2221212: Unassigned
Organism: Lachnospiraceae nov ERR2221212
4 reactions and 9 genes.
Reactions are grouped by the subsystem they have in other AGORA2 strains.

reaction | equation | compartment | EC | gene rule | PMID
Oxaloacetate Decarboxylase | proton + Oxaloacetate => Carbon dioxide + Pyruvate | cytoplasm | 1.1.1.38, 1.1.1.40, 4.1.1.-, 4.1.1.3 | ERR2221212.contigs.RAST.CDS.2100 or ERR2221212.contigs.RAST.CDS.2101 or ERR2221212.contigs.RAST.CDS.3544 | -
ATP:(R)-Glycerate 3-Phosphotransferase Ec:2.7.1.31 | ATP + D-glycerate => 3-Phospho-D-glycerate + ADP + proton | cytoplasm | 2.7.1.31 | ERR2221212.contigs.RAST.CDS.3183 or ERR2221212.contigs.RAST.CDS.5163 or ERR2221212.contigs.RAST.CDS.6625 or ERR2221212.contigs.RAST.CDS.1318 or ERR2221212.contigs.RAST.CDS.5162 | -
Isocitrate:NADP+ Oxidoreductase (Decarboxylating) Ec:1.1.1.42 | Isocitrate + Nicotinamide adenine dinucleotide phosphate <=> oxalatosuccinate(3-) + proton + Nicotinamide adenine dinucleotide phosphate - reduced | cytoplasm | 1.1.1.42 | ERR2221212.contigs.RAST.CDS.4917 | -
Oxalosuccinate:NADP+ Oxidoreductase (Decarboxylating) Ec:1.1.1.42 | oxalatosuccinate(3-) + proton => 2-Oxoglutarate + Carbon dioxide | cytoplasm | 1.1.1.42 | ERR2221212.contigs.RAST.CDS.4917 | -

Genes: ERR2221212.contigs.RAST.CDS.2100, ERR2221212.contigs.RAST.CDS.2101, ERR2221212.contigs.RAST.CDS.3544, ERR2221212.contigs.RAST.CDS.4917, ERR2221212.contigs.RAST.CDS.3183, ERR2221212.contigs.RAST.CDS.5163, ERR2221212.contigs.RAST.CDS.6625, ERR2221212.contigs.RAST.CDS.1318, ERR2221212.contigs.RAST.CDS.5162